Organism: Panicum hallii
Source: MapMan bin assignment (PLAZA 5.0)

Ribonucleoside-diphosphate reductase heterodimer (4):
Pahal.1G436400, Pahal.4G278800, Pahal.4G312100, Pahal.7G205800

Thymidylate synthase (1):
Pahal.8G175600

MapMan bin: Nucleotide metabolism > deoxynucleotides > biosynthesis
Identifier: 6.3.1
Parent bin: Nucleotide metabolism > deoxynucleotides
Child terms with annotated genes: Nucleotide metabolism > deoxynucleotides > biosynthesis > ribonucleoside-diphosphate reductase heterodimer (4); Nucleotide metabolism > deoxynucleotides > biosynthesis > thymidylate synthase (1)
